# ABC transporters - Priestia aryabhattai
KEGG pathway parh02010
Organism: Priestia aryabhattai (Prokaryotes > Bacteria > Bacilli > Priestia)
Genes are placed on KEGG's reference pathway by orthology. The organism may not use every step.
Class: Environmental Information Processing > Membrane transport

The ATP-binding cassette (ABC) transporters form one of the largest known protein families, and are widespread in bacteria, archaea, and eukaryotes. They couple ATP hydrolysis to active transport of a wide variety of substrates such as ions, sugars, lipids, sterols, peptides, proteins, and drugs. The structure of a prokaryotic ABC transporter usually consists of three components; typically two integral membrane proteins each having six transmembrane segments, two peripheral proteins that bind and hydrolyze ATP, and a periplasmic (or lipoprotein) substrate-binding protein. Many of the genes for the three components form operons as in fact observed in many bacterial and archaeal genomes. On the other hand, in a typical eukaryotic ABC transporter, the membrane spanning protein and the ATP-binding protein are fused, forming a multi-domain protein with the membrane-spanning domain (MSD) and the nucleotide-binding domain (NBD).

[Interactions and regulation (reference wiring, genes placed by orthology)]
  Sulfate/Thiosulfate is linked to the complex of I5S86_02375 [cysA] + cysW + cysT + I5S86_20920 [cysP] (relation type not given).
  Orthophosphate is linked to the complex of I5S86_01445 [pstB]/I5S86_17130 [pstB] + pstA + pstC/I5S86_01435 [pstC] + pstS/I5S86_01430 [pstS]/I5S86_16925 [pstS] (relation type not given).
  Orthophosphoric monoester is linked to the complex of I5S86_24475 [phnC] + phnE/I5S86_24470 [phnE] + I5S86_24480 [phnD]/I5S86_14895 [phnD] (relation type not given).
  Lipopolysaccharide is linked to the complex of I5S86_07755 [wzt] + I5S86_07750 [wzm] (relation type not given).
  Taurine is linked to the complex of tauB + tauC + tauA (relation type not given).
  Alkanesulfonate is linked to the complex of ssuB + ssuC/I5S86_28045 [ssuC] + I5S86_27750 [ssuA]/I5S86_28055 [ssuA] (relation type not given).
  L-Glutamate/L-Aspartate is linked to the complex of I5S86_06530 [gltL] + I5S86_06540 [gltJ] + I5S86_06535 [gltK] + I5S86_06545 [gltI] (relation type not given).
  Spermidine/Putrescine is linked to the complex of I5S86_18555 [potA] + I5S86_18565 [potB] + I5S86_18560 [potC] + I5S86_18570 [potD] (relation type not given).
  Fe3+ is linked to the complex of I5S86_02530 [afuC]/I5S86_06580 [afuC] + I5S86_26080 [afuB]/I5S86_27865 [afuB]/I5S86_02535 [afuB] + I5S86_26075 [afuA]/I5S86_27870 [afuA]/I5S86_02540 [afuA] (relation type not given).
  Molybdate is linked to the complex of modC + modB + modA (relation type not given).
  L-Cystine is linked to the complex of yecC + tcyL + tcyJ/I5S86_02430 [tcyA] (relation type not given).
  L-Amino acid is linked to the complex of I5S86_05575 [aapP] + I5S86_05570 [aapM] + I5S86_05565 [aapQ] + I5S86_05560 [aapJ] (relation type not given).
  Lipoprotein is linked to the complex of lolD + I5S86_09270 [lolC_E_F]/I5S86_09280 [lolC_E_F] (relation type not given).
  Putrescine is linked to the complex of I5S86_02335 [potI] + potA + I5S86_24225 [potF] group (I5S86_24225 [potF], I5S86_01360 [potF], I5S86_02315 [potF], I5S86_02320 [potF], I5S86_16030 [potF]) + I5S86_02330 [potH] (relation type not given).
  L-Arginine/L-Ornithine is linked to the complex of I5S86_21605 [aotP] + I5S86_21615 [aotQ] + I5S86_21610 [aotM] + I5S86_21620 [aotJ] (relation type not given).
  Lipopolysaccharide is linked to the complex of lptB + lptG + lptF (relation type not given).
  Heme is linked to the complex of ccmA + ccmB + I5S86_21010 [ccmC] (relation type not given).
  Maltose/Maltodextrin is linked to ugpC (relation type not given).
  Betaine/Choline/L-Proline is linked to the complex of choV/I5S86_11545 [proV] + choW/I5S86_11550 [proW]/I5S86_11555 [proW] + choX group (choX, I5S86_27390 [proX], I5S86_07535 [proX], I5S86_11540 [proX]) (relation type not given).
  Betaine/Choline/L-Proline is linked to the complex of I5S86_24260 [opuA] + I5S86_24245 [opuBD]/I5S86_24255 [opuBD] + I5S86_24250 [opuC] (relation type not given).
  Galactose oligosaccharide/Cyclomaltodextrin/Maltodextrin is linked to ugpC (relation type not given).
  L-Lysine/L-Arginine/L-Ornithine is linked to the complex of I5S86_27480 [putative lysine/arginine/ornithine/histidine/octopine transport system permease protein] + I5S86_27470 [putative lysine/arginine/ornithine/histidine/octopine transport system ATP-binding protein] + I5S86_27485 [putative lysine/arginine/ornithine/histidine/octopine transport system permease protein] + I5S86_27475 [putative lysine/arginine/ornithine/histidine/octopine transport system substrate-binding protein] (relation type not given).
  L-Valine/L-Leucine/L-Isoleucine is linked to the complex of I5S86_12175 [livG] group (I5S86_12175 [livG], I5S86_25980 [livF], I5S86_06815 [livF], I5S86_17025 [livF]) + livG group (livG, I5S86_12175 [livG], I5S86_25985 [livG], I5S86_17030 [livG]) + livM group (livM, I5S86_12175 [livG], I5S86_06825 [livM], I5S86_17035 [livM]) + livH group (livH, I5S86_25995 [livH], I5S86_12180 [livH], I5S86_17040 [livH]) + I5S86_26000 [livK] group (I5S86_26000 [livK], I5S86_06835 [livK], I5S86_12185 [livK], I5S86_17045 [livK]) (relation type not given).
  Melibiose/Raffinose/Isomaltotriose is linked to ugpC (relation type not given).
  Mannitol/D-Sorbitol is linked to the complex of ugpC + I5S86_11590 [smoG] + I5S86_11595 [smoF] + I5S86_11600 [smoE] (relation type not given).
  D-Methionine is linked to the complex of I5S86_00320 [metN] + I5S86_00325 [metI] + I5S86_00330 [metQ]/I5S86_02390 [metQ] (relation type not given).
  Urea is linked to the complex of urtE + urtD + urtC + urtB + urtA (relation type not given).
  Sucrose/Maltose/alpha,alpha-Trehalose is linked to ugpC (relation type not given).
  Dipeptide/Heme/5-Aminolevulinate is linked to the complex of I5S86_24200 [dppF] + I5S86_24195 [dppD] + I5S86_24190 [dppC] + I5S86_24185 [dppB] + I5S86_24165 [dppA] group (I5S86_24165 [dppA], I5S86_24170 [dppA], I5S86_24180 [dppA], I5S86_01650 [dppA]) (relation type not given).
  alpha,alpha-Trehalose/Maltose is linked to ugpC (relation type not given).
  Nickel(2+) is linked to the complex of nikE + nikD + nikC + nikB + nikA (relation type not given).
  Cellobiose is linked to ugpC (relation type not given).
  alpha-1,5-L-Arabinobiose/alpha-1,5-L-Arabinotriose/alpha-1,5-L-Arabinotetraose is linked to ugpC (relation type not given).
  Chitobiose is linked to ugpC (relation type not given).
  Phospholipid is linked to the complex of I5S86_23985 [mlaF]/I5S86_00180 [mlaF] + mlaE/I5S86_00175 [mlaE] + I5S86_23970 [mlaC] + mlaD/I5S86_00185 [mlaD] + I5S86_23965 [mlaB] (relation type not given).
  Vitamin B12 is linked to I5S86_03770 [btuF] (relation type not given).
  D-Glucose/D-Mannose is linked to the complex of ugpC + I5S86_23740 [gtsC] + I5S86_23745 [gtsB] + I5S86_23750 [gtsA] (relation type not given).
  Adenosine/Inosine/Uridine is linked to the complex of I5S86_16525 [bmpA] + I5S86_16520 [nupC] + I5S86_16510 [nupA] + I5S86_16515 [nupB] (relation type not given).
  Zinc cation is linked to the complex of znuC/I5S86_11825 [znuC] + znuB/I5S86_11820 [znuB] + I5S86_00290 [znuA]/I5S86_11830 [znuA] (relation type not given).
  AI-2/D-Ribose/D-Xylose is linked to the complex of I5S86_10645 [rbsA] + I5S86_10650 [rbsC] + I5S86_10640 [rbsB] (relation type not given).
  Glycerol is linked to the complex of I5S86_09530 [glpS] + I5S86_09545 [glpQ] + I5S86_09540 [glpP] + I5S86_09555 [glpV] + I5S86_09535 [glpT] (relation type not given).

[Genes]
  I5S86_20920: sulfate ABC transporter substrate-binding protein [K02048]
  I5S86_02360: sulfate ABC transporter substrate-binding protein [K23163]
  cysT (I5S86_02365): sulfate ABC transporter permease subunit CysT [K02046]
  cysW (I5S86_02370): sulfate ABC transporter permease subunit CysW [K02047]
  I5S86_02375: sulfate ABC transporter ATP-binding protein [K02045; EC 7.3.2.3]
  tauA (I5S86_27765): taurine ABC transporter substrate-binding protein [K15551]
  tauC (I5S86_27775): taurine ABC transporter permease TauC [K15552]
  tauB (I5S86_27770): taurine ABC transporter ATP-binding subunit [K10831; EC 7.6.2.7]
  I5S86_27750: sulfonate ABC transporter substrate-binding protein [K15553]
  I5S86_28055: ABC transporter substrate-binding protein [K15553]
  ssuC (I5S86_27740): aliphatic sulfonate ABC transporter permease SsuC [K15554]
  I5S86_28045: ABC transporter permease [K15554]
  ssuB (I5S86_27735): aliphatic sulfonates ABC transporter ATP-binding protein [K15555; EC 7.6.2.14]
  modA (I5S86_17640): molybdate ABC transporter substrate-binding protein [K02020]
  modB (I5S86_17645): molybdate ABC transporter permease subunit [K02018]
  modC (I5S86_17650): molybdenum ABC transporter ATP-binding protein [K02017; EC 7.3.2.5]
  I5S86_26075: extracellular solute-binding protein [K02012]
  I5S86_27870: extracellular solute-binding protein [K02012]
  I5S86_02540: putative 2-aminoethylphosphonate ABC transporter substrate-binding protein [K02012]
  I5S86_26080: iron ABC transporter permease [K02011]
  I5S86_27865: iron ABC transporter permease [K02011]
  I5S86_02535: putative 2-aminoethylphosphonate ABC transporter permease subunit [K02011]
  I5S86_02530: putative 2-aminoethylphosphonate ABC transporter ATP-binding protein [K02010; EC 7.2.2.7]
  I5S86_06580: ABC transporter ATP-binding protein [K02010; EC 7.2.2.7]
  I5S86_18570: spermidine/putrescine ABC transporter substrate-binding protein [K11069]
  I5S86_18560: ABC transporter permease [K11070]
  I5S86_18565: ABC transporter permease [K11071]
  I5S86_18555: ABC transporter ATP-binding protein [K11072; EC 7.6.2.11]
  I5S86_24225: polyamine ABC transporter substrate-binding protein [K11073]
  I5S86_01360: polyamine ABC transporter substrate-binding protein [K11073]
  I5S86_02315: polyamine ABC transporter substrate-binding protein [K11073]
  I5S86_02320: polyamine ABC transporter substrate-binding protein [K11073]
  I5S86_16030: polyamine ABC transporter substrate-binding protein [K11073]
  I5S86_02335: ABC transporter permease subunit [K11074]
  I5S86_02330: ABC transporter permease subunit [K11075]
  potA (I5S86_02325): polyamine ABC transporter ATP-binding protein [K11076; EC 7.6.2.16]
  choX (I5S86_27350): choline ABC transporter substrate-binding protein [K02002]
  I5S86_27390: choline ABC transporter substrate-binding protein [K02002]
  choX (I5S86_01175): choline ABC transporter substrate-binding protein [K02002]
  I5S86_07535: glycine betaine ABC transporter substrate-binding protein [K02002]
  I5S86_11540: glycine betaine ABC transporter substrate-binding protein [K02002]
  choW (I5S86_27395): choline ABC transporter permease subunit [K02001]
  I5S86_11550: ABC transporter permease subunit [K02001]
  I5S86_11555: ABC transporter permease subunit [K02001]
  choV (I5S86_27400): choline ABC transporter ATP-binding protein [K02000; EC 7.6.2.9]
  I5S86_11545: betaine/proline/choline family ABC transporter ATP-binding protein [K02000; EC 7.6.2.9]
  I5S86_24250: glycine betaine ABC transporter substrate-binding protein [K05845]
  I5S86_24245: ABC transporter permease [K05846]
  I5S86_24255: ABC transporter permease [K05846]
  I5S86_24260: ABC transporter ATP-binding protein [K05847; EC 7.6.2.9]
  ugpC (I5S86_11585): sn-glycerol-3-phosphate ABC transporter ATP-binding protein UgpC [K10111; EC 7.5.2.-]
  ugpC (I5S86_23735): sn-glycerol-3-phosphate ABC transporter ATP-binding protein UgpC [K10112; EC 7.5.2.-]
  I5S86_11600: sugar ABC transporter substrate-binding protein [K10227]
  I5S86_11595: sugar ABC transporter permease [K10228]
  I5S86_11590: carbohydrate ABC transporter permease [K10229]
  I5S86_23970: ABC transporter substrate-binding protein [K07323]
  mlaD (I5S86_23975): outer membrane lipid asymmetry maintenance protein MlaD [K02067]
  I5S86_00185: MCE family protein [K02067]
  mlaE (I5S86_23980): lipid asymmetry maintenance ABC transporter permease subunit MlaE [K02066]
  I5S86_00175: MlaE family lipid ABC transporter permease subunit [K02066]
  I5S86_23965: anti-sigma factor antagonist [K07122]
  I5S86_23985: ATP-binding cassette domain-containing protein [K02065]
  I5S86_00180: ABC transporter ATP-binding protein [K02065]
  I5S86_16525: BMP family ABC transporter substrate-binding protein [K07335]
  I5S86_16515: ABC transporter permease [K23535]
  I5S86_16520: ABC transporter permease [K23536]
  I5S86_16510: ABC transporter ATP-binding protein [K23537]
  I5S86_23750: carbohydrate ABC transporter substrate-binding protein [K17315]
  I5S86_23745: sugar ABC transporter permease [K17316]
  I5S86_23740: carbohydrate ABC transporter permease [K17317]
  I5S86_10640: sugar ABC transporter substrate-binding protein [K10439]
  I5S86_10650: ABC transporter permease [K10440]
  I5S86_10645: sugar ABC transporter ATP-binding protein [K10441; EC 7.5.2.7]
  rbsD (I5S86_10665): D-ribose pyranase [K06726; EC 5.4.99.62]
  I5S86_09555: carbohydrate ABC transporter substrate-binding protein [K17321]
  I5S86_09540: sugar ABC transporter permease [K17322]
  I5S86_09545: carbohydrate ABC transporter permease [K17323]
  I5S86_09530: ABC transporter ATP-binding protein [K17324]
  I5S86_09535: ABC transporter ATP-binding protein [K17325]
  I5S86_01430: phosphate ABC transporter substrate-binding protein PstS [K02040]
  I5S86_16925: phosphate ABC transporter substrate-binding/OmpA family protein [K02040]
  pstS (I5S86_17145): phosphate ABC transporter substrate-binding protein PstS [K02040]
  I5S86_01435: ABC transporter permease subunit [K02037]
  pstC (I5S86_17140): phosphate ABC transporter permease subunit PstC [K02037]
  pstA (I5S86_01440): phosphate ABC transporter permease PstA [K02038]
  pstA (I5S86_17135): phosphate ABC transporter permease PstA [K02038]
  I5S86_01445: phosphate ABC transporter ATP-binding protein [K02036; EC 7.3.2.1]
  I5S86_17130: phosphate ABC transporter ATP-binding protein [K02036; EC 7.3.2.1]
  I5S86_24480: putative selenate ABC transporter substrate-binding protein [K02044]
  I5S86_14895: phosphate/phosphite/phosphonate ABC transporter substrate-binding protein [K02044]
  phnE (I5S86_24465): phosphonate ABC transporter, permease protein PhnE [K02042]
  I5S86_24470: ABC transporter permease [K02042]
  I5S86_24475: ATP-binding cassette domain-containing protein [K02041; EC 7.3.2.2]
  I5S86_06545: glutamate/aspartate ABC transporter substrate-binding protein [K10001]
  I5S86_06535: ABC transporter permease subunit [K10002]
  I5S86_06540: amino acid ABC transporter permease [K10003]
  I5S86_06530: amino acid ABC transporter ATP-binding protein [K10004; EC 7.4.2.1]
  I5S86_05560: amino acid ABC transporter substrate-binding protein [K09969]
  I5S86_05565: amino acid ABC transporter permease [K09970]
  I5S86_05570: amino acid ABC transporter permease [K09971]
  I5S86_05575: amino acid ABC transporter ATP-binding protein [K09972; EC 7.4.2.1]
  tcyJ (I5S86_27795): cystine ABC transporter substrate-binding protein [K02424]
  I5S86_02430: transporter substrate-binding domain-containing protein [K02424]
  tcyL (I5S86_27800): cystine ABC transporter permease [K10009]
  yecC (I5S86_27805): L-cystine ABC transporter ATP-binding protein YecC [K10010; EC 7.4.2.1]
  I5S86_21620: ABC transporter substrate-binding protein [K10022]
  I5S86_21610: ABC transporter permease [K10023]
  I5S86_21615: ABC transporter permease [K10024]
  I5S86_21605: ABC transporter ATP-binding protein [K10025; EC 7.4.2.1]
  I5S86_27475: ABC transporter substrate-binding protein [K23055]
  I5S86_27480: ABC transporter permease [K23056]
  I5S86_27485: ABC transporter permease [K23057]
  I5S86_27470: ABC transporter ATP-binding protein [K23058; EC 7.4.2.1]
  I5S86_26000: branched-chain amino acid ABC transporter substrate-binding protein [K01999]
  I5S86_06835: branched-chain amino acid ABC transporter substrate-binding protein [K01999]
  I5S86_12185: ABC transporter substrate-binding protein [K01999]
  I5S86_17045: ABC transporter substrate-binding protein [K01999]
  I5S86_25995: branched-chain amino acid ABC transporter permease [K01997]
  livH (I5S86_06830): high-affinity branched-chain amino acid ABC transporter permease LivH [K01997]
  I5S86_12180: branched-chain amino acid ABC transporter permease [K01997]
  I5S86_17040: branched-chain amino acid ABC transporter permease [K01997]
  I5S86_12175: ATP-binding cassette domain-containing protein [K01995, K01996, K01998]
  livM (I5S86_25990): high-affinity branched-chain amino acid ABC transporter permease LivM [K01998]
  I5S86_06825: high-affinity branched-chain amino acid ABC transporter permease LivM [K01998]
  I5S86_17035: branched-chain amino acid ABC transporter permease [K01998]
  I5S86_25985: ATP-binding cassette domain-containing protein [K01995]
  livG (I5S86_06820): high-affinity branched-chain amino acid ABC transporter ATP-binding protein LivG [K01995]
  I5S86_17030: ABC transporter ATP-binding protein [K01995]
  I5S86_25980: ABC transporter ATP-binding protein [K01996]
  I5S86_06815: ATP-binding cassette domain-containing protein [K01996]
  I5S86_17025: ABC transporter ATP-binding protein [K01996]
  I5S86_00330: MetQ/NlpA family ABC transporter substrate-binding protein [K02073]
  I5S86_02390: MetQ/NlpA family ABC transporter substrate-binding protein [K02073]
  I5S86_00325: ABC transporter permease [K02072]
  I5S86_00320: methionine ABC transporter ATP-binding protein [K02071]
  urtA (I5S86_25870): urea ABC transporter substrate-binding protein [K11959]
  urtB (I5S86_25875): urea ABC transporter permease subunit UrtB [K11960]
  urtC (I5S86_25880): urea ABC transporter permease subunit UrtC [K11961]
  urtD (I5S86_25885): urea ABC transporter ATP-binding protein UrtD [K11962]
  urtE (I5S86_25890): urea ABC transporter ATP-binding subunit UrtE [K11963]
  I5S86_24165: ABC transporter substrate-binding protein [K12368]
  I5S86_24170: ABC transporter substrate-binding protein [K12368]
  I5S86_24180: ABC transporter substrate-binding protein [K12368]
  I5S86_01650: ABC transporter substrate-binding protein [K12368]
  I5S86_24185: ABC transporter permease subunit [K12369]
  I5S86_24190: ABC transporter permease subunit [K12370]
  I5S86_24195: ABC transporter ATP-binding protein [K12371]
  I5S86_24200: ABC transporter ATP-binding protein [K12372]
  nikA (I5S86_16565): nickel ABC transporter, nickel/metallophore periplasmic binding protein [K15584]
  nikB (I5S86_16570): nickel ABC transporter permease subunit NikB [K15585]
  nikC (I5S86_16575): nickel ABC transporter permease subunit NikC [K15586]
  nikD (I5S86_16580): nickel import ATP-binding protein NikD [K15587; EC 7.2.2.11]
  nikE (I5S86_16585): nickel import ATP-binding protein NikE [K10824; EC 7.2.2.11]
  I5S86_20185: ABC transporter substrate-binding protein [K13893]
  I5S86_20190: ABC transporter substrate-binding protein [K13893]
  I5S86_15060: ABC transporter substrate-binding protein [K13893]
  I5S86_20195: microcin C ABC transporter permease YejB [K13894]
  I5S86_15065: microcin C ABC transporter permease YejB [K13894]
  I5S86_20200: ABC transporter permease [K13895]
  I5S86_15070: ABC transporter permease [K13895]
  I5S86_20205: ABC transporter ATP-binding protein [K13896]
  I5S86_03770: cobalamin-binding protein [K06858]
  I5S86_00290: zinc ABC transporter substrate-binding protein [K09815]
  I5S86_11830: zinc ABC transporter substrate-binding protein [K09815]
  znuB (I5S86_00305): zinc ABC transporter permease subunit ZnuB [K09816]
  I5S86_11820: metal ABC transporter permease [K09816]
  znuC (I5S86_00300): zinc ABC transporter ATP-binding protein ZnuC [K09817; EC 7.2.2.20]
  I5S86_11825: metal ABC transporter ATP-binding protein [K09817; EC 7.2.2.20]
  I5S86_07750: ABC transporter permease [K09690]
  I5S86_07755: ABC transporter ATP-binding protein [K09691; EC 7.5.2.14]
  I5S86_09270: lipoprotein-releasing ABC transporter permease subunit [K09808]
  I5S86_09280: lipoprotein-releasing ABC transporter permease subunit [K09808]
  lolD (I5S86_09275): lipoprotein-releasing ABC transporter ATP-binding protein LolD [K09810; EC 7.6.2.-]
  ccmD (I5S86_21005): heme exporter protein CcmD [K02196]
  I5S86_21010: heme ABC transporter permease [K02195]
  ccmB (I5S86_21015): heme exporter protein CcmB [K02194]
  ccmA (I5S86_21020): cytochrome c biogenesis heme-transporting ATPase CcmA [K02193; EC 7.6.2.5]
  lptF (I5S86_23880): LPS export ABC transporter permease LptF [K07091]
  lptG (I5S86_23875): LPS export ABC transporter permease LptG [K11720]
  lptB (I5S86_24010): LPS export ABC transporter ATP-binding protein [K06861; EC 7.5.2.5]
  I5S86_02670: ABC transporter permease [K09811]
  ftsE (I5S86_02665): cell division ATP-binding protein FtsE [K09812]
  msbA (I5S86_03550): lipid A export permease/ATP-binding protein MsbA [K11085; EC 7.5.2.6]
  I5S86_21935: ABC transporter ATP-binding protein [K18893]
  I5S86_12295: ABC transporter ATP-binding protein [K18893]
  I5S86_21795: type I secretion system permease/ATPase [K12541]
  I5S86_00015: type I secretion system permease/ATPase [K12541]
  I5S86_07835: type I secretion system permease/ATPase [K12536]
  macB (I5S86_20505): MacB family efflux pump subunit [K05685; EC 7.6.2.-]
  I5S86_20535: cyclic peptide export ABC transporter [K06160]
  I5S86_09405: ABC transporter ATP-binding protein/permease [K02471]

[Compounds on the reference map, across all species]
Orthophosphate; L-Glutamate; D-Glucose; Heme; Manganese; Glycine; Zinc cation; L-Alanine; L-Lysine; L-Aspartate; Glutathione; Sulfate; L-Arginine; L-Glutamine; L-Serine; Copper; L-Ornithine; L-Phenylalanine; Urea; Nitrite; Sucrose; sn-Glycerol 3-phosphate; D-Fructose; Oligopeptide; Dipeptide; Choline; Glycerol; Biotin; D-Ribose; L-Leucine; Putrescine; L-Histidine; myo-Inositol; N-Acetyl-D-glucosamine; L-Proline; L-Amino acid; D-Mannose; Cobalt ion; D-Xylose; L-Valine; Cellobiose; L-Threonine; Maltose; Adenosine; Lactose; Nitrate; Taurine; Riboflavin; L-Arabinose; HCO3-; Nickel; Inosine; Uridine; Spermidine; Thiosulfate; Deoxyguanosine; D-Galacturonate; Lipopolysaccharide; Thiamine; Xylitol; Guanosine; Mannitol; L-Isoleucine; 5-Aminolevulinate; Pectate; Cytidine; Carnitine; L-Cystine; Raffinose; Erythritol; Deoxyuridine; Deoxyadenosine; Betaine; D-Sorbitol; D-Methionine; Phospholipid; Deoxycytidine; Choline sulfate; Cyclomaltodextrin; alpha,alpha-Trehalose; Orthophosphoric monoester; Hydroxyproline; Inositol 1-phosphate; 4-Trimethylammoniobutanoate; 4-Amino-5-hydroxymethyl-2-methylpyrimidine; Sodium cation; Cyanate; D-Allose; Phthalate; Xylobiose; Bacitracin; Chitobiose; Nopaline; D-Rhamnose; Xanthosine; Lipoprotein; Maltotriose; Maltodextrin; Oleandomycin; Isomaltotriose; Digalacturonate; 2-Aminoethylphosphonate; Galactose oligosaccharide; Methyl beta-D-galactoside; (E)-4-(Trimethylammonio)but-2-enoate; Octopine; Ciprofloxacin; Melibiose; Deoxyinosine; Vitamin B12; Fe(III)hydroxamate; Fe(III)dicitrate; Fe-enterobactin; Molybdate; Norfloxacin; Capsular polysaccharide; Lipo-oligosaccharide; Teichoic acid; Hemine; Sparfloxacin; Moxifloxacin; Polymyxin B; Colistin sulfate; Fe2+; Fe3+; Alkanesulfonate; Coelichelin; AI-2; Mannopine; Nickel(2+); N-Formyl-4-amino-5-aminomethyl-2-methylpyrimidine; alpha-1,5-L-Arabinobiose; alpha-1,5-L-Arabinotriose; alpha-1,5-L-Arabinotetraose; Aldotetraouronic acid; Tungstate; D-Galactofuranose; S-Methyl-L-cysteine; Maltotetraose
